Organism: Lactuca sativa
Source: MapMan bin assignment (PLAZA 5.0)

Genes assigned to this bin (1):
- Lsat_1_v5_gn_4_118101

MapMan bin: Photosynthesis > photophosphorylation > chlororespiration > NADH dehydrogenase-like (NDH) complex > subcomplex A > component NdhI
Identifier: 1.1.8.1.2.2
Parent bin: Photosynthesis > photophosphorylation > chlororespiration > NADH dehydrogenase-like (NDH) complex > subcomplex A
